Pathway: Pyrimidine metabolism - Hoylesella enoeca
KEGG pathway peo00240
Organism: Hoylesella enoeca (Prokaryotes > Bacteria > Bacteroidota > Hoylesella)
Genes are placed on KEGG's reference pathway by orthology. The organism may not use every step.
Class: Metabolism > Nucleotide metabolism

## De novo pyrimidine biosynthesis, glutamine (+ PRPP) => UMP (module M00051, complete in this genome)
(1) L-Glutamine => Carbamoyl phosphate. 2 ATP + L-Glutamine + HCO3- + H2O <=> 2 ADP + Orthophosphate + L-Glutamate + Carbamoyl phosphate (R00575, EC 6.3.5.5). Catalysed by carbamoyl-phosphate synthase large subunit: AS203_04420; carbamoyl-phosphate synthase small subunit: AS203_04415.
(2) Carbamoyl phosphate => N-Carbamoyl-L-aspartate. Carbamoyl phosphate + L-Aspartate <=> Orthophosphate + N-Carbamoyl-L-aspartate (R01397, EC 2.1.3.2). Catalysed by aspartate carbamoyltransferase catalytic subunit: AS203_06790; aspartate carbamoyltransferase regulatory subunit: AS203_06785.
(3) N-Carbamoyl-L-aspartate <=> (S)-Dihydroorotate. (S)-Dihydroorotate + H2O <=> N-Carbamoyl-L-aspartate (R01993, EC 3.5.2.3). Catalysed by dihydroorotase: AS203_06820.
(4) (S)-Dihydroorotate <=> Orotate. (S)-Dihydroorotate + NAD+ <=> Orotate + H+ + NADH (R01869, EC 1.3.1.14). Catalysed by dihydroorotate dehydrogenase electron transfer subunit: AS203_07640; dihydroorotate dehydrogenase (NAD+) catalytic subunit: AS203_07635.
(5) Orotate + 5-Phospho-alpha-D-ribose 1-diphosphate <=> Orotidine 5'-phosphate. Orotidine 5'-phosphate + Diphosphate <=> Orotate + 5-Phospho-alpha-D-ribose 1-diphosphate (R01870, EC 2.4.2.10). Catalysed by orotate phosphoribosyltransferase: AS203_11460.
(6) Orotidine 5'-phosphate => UMP. Orotidine 5'-phosphate <=> UMP + CO2 (R00965, EC 4.1.1.23). Catalysed by orotidine-5'-phosphate decarboxylase: AS203_05225.

## Pyrimidine ribonucleotide biosynthesis, UMP => UDP/UTP,CDP/CTP (module M00052, partly present)
(1) UMP <=> UDP. ATP + UMP <=> ADP + UDP (R00158, EC 2.7.4.22). Catalysed by uridylate kinase: pyrH (AS203_01400).
(2) UDP <=> UTP. Reaction R00156. No gene is listed for this step.
(3) UTP => CTP. ATP + UTP + Ammonia <=> ADP + Orthophosphate + CTP (R00571, EC 6.3.4.2). Catalysed by CTP synthase: AS203_05850. Alternatively: ATP + UTP + L-Glutamine + H2O <=> ADP + Orthophosphate + CTP + L-Glutamate (R00573, EC 6.3.4.2). Catalysed by CTP synthase: AS203_05850.
(4) CTP <=> CDP. Reaction R00570. No gene is listed for this step.

## Pyrimidine deoxyribonucleotide biosynthesis, UDP => dTTP (module M00938, partly present)
(1) UDP => dUDP. dUDP + Thioredoxin disulfide + H2O <=> Thioredoxin + UDP (R02018, EC 1.17.4.1). Catalysed by ribonucleoside-diphosphate reductase alpha chain: AS203_06495, AS203_11390; ribonucleoside-diphosphate reductase beta chain: AS203_11395.
(2) dUDP <=> dUTP. Reaction R02331. No gene is listed for this step.
(3) dUTP => dUMP. dUTP + H2O <=> dUMP + Diphosphate (R02100, EC 3.6.1.23). Catalysed by dUTP diphosphatase: AS203_00045.
(4) dUMP => dTMP. dUMP + 5,10-Methylenetetrahydrofolate <=> Dihydrofolate + dTMP (R02101, EC 2.1.1.45). Catalysed by thymidylate synthase: AS203_04920.
(5) dTMP => dTDP. Reaction R02094. No gene is listed for this step.
(6) dTDP <=> dTTP. Reaction R02093. No gene is listed for this step.

## Further reactions
- 3-Oxopropanoate => 3-Hydroxypropanoate. 3-Hydroxypropanoate + NADP+ <=> 3-Oxopropanoate + NADPH + H+ (R09289, EC 1.1.1.-). Catalysed by 3-hydroxy acid dehydrogenase / malonic semialdehyde reductase: AS203_08070.
- Uracil => UMP. UMP + Diphosphate <=> Uracil + 5-Phospho-alpha-D-ribose 1-diphosphate (R00966, EC 2.4.2.9). Catalysed by uracil phosphoribosyltransferase: AS203_11120.
- UMP => Uridine. UMP + H2O <=> Uridine + Orthophosphate (R00963, EC 3.1.3.5). Catalysed by 5'-nucleotidase: AS203_09005; 5'/3'-nucleotidase: AS203_01950.
- Uridine => UMP. ATP + Uridine <=> ADP + UMP (R00964, EC 2.7.1.48). Catalysed by uridine kinase: AS203_00335, AS203_04540.
- Uridine => UMP. UTP + Uridine <=> UDP + UMP (R00967). Catalysed by uridine kinase: AS203_00335, AS203_04540.
- Uridine => UMP. GTP + Uridine <=> GDP + UMP (R00968, EC 2.7.1.48). Catalysed by uridine kinase: AS203_00335, AS203_04540.
- Uridine => UMP. ITP + Uridine <=> IDP + UMP (R00970). Catalysed by uridine kinase: AS203_00335, AS203_04540.
- Uridine <=> Uracil. Uridine + Orthophosphate <=> Uracil + alpha-D-Ribose 1-phosphate (R01876, EC 2.4.2.3). Catalysed by uridine phosphorylase: AS203_02210.
- Uridine => UMP. dGTP + Uridine <=> dGDP + UMP (R01880). Catalysed by uridine kinase: AS203_00335, AS203_04540.
- Uridine => UMP. dTTP + Uridine <=> dTDP + UMP (R02097). Catalysed by uridine kinase: AS203_00335, AS203_04540.
- Uridine => UMP. dCTP + Uridine <=> dCDP + UMP (R02327). Catalysed by uridine kinase: AS203_00335, AS203_04540.
- Uridine => UMP. dUTP + Uridine <=> dUDP + UMP (R02332). Catalysed by uridine kinase: AS203_00335, AS203_04540.
- dUMP => Deoxyuridine. dUMP + H2O <=> Deoxyuridine + Orthophosphate (R02102, EC 3.1.3.5). Catalysed by 5'-nucleotidase: AS203_09005; 5'/3'-nucleotidase: AS203_01950.
- Deoxyuridine => dUMP. ATP + Deoxyuridine <=> ADP + dUMP (R02099, EC 2.7.1.21). Catalysed by thymidine kinase: AS203_01430.
- Deoxyuridine <=> Uracil. Deoxyuridine + Orthophosphate <=> Uracil + 2-Deoxy-D-ribose 1-phosphate (R02484, EC 2.4.2.3). Catalysed by uridine phosphorylase: AS203_02210.
- dTMP => Thymidine. dTMP + H2O <=> Thymidine + Orthophosphate (R01569, EC 3.1.3.5). Catalysed by 5'-nucleotidase: AS203_09005; 5'/3'-nucleotidase: AS203_01950.
- Thymidine => dTMP. ATP + Thymidine <=> ADP + dTMP (R01567, EC 2.7.1.21). Catalysed by thymidine kinase: AS203_01430.
- dTTP => dTMP. dTTP + H2O <=> dTMP + Diphosphate (R11323, EC 3.6.1.-). Catalysed by nucleoside triphosphate pyrophosphatase: AS203_06680.
- UTP => UMP. UTP + H2O <=> UMP + Diphosphate (R00662, EC 3.6.1.-). Catalysed by nucleoside triphosphate pyrophosphatase: AS203_06680.
- UTP => dUTP. UTP + Formate <=> dUTP + CO2 + H2O (R11635, EC 1.1.98.6). Catalysed by ribonucleoside-triphosphate reductase (formate): AS203_06060.
- CTP => CMP. CTP + H2O <=> CMP + Diphosphate (R00515, EC 3.6.1.-). Catalysed by nucleoside triphosphate pyrophosphatase: AS203_06680.
- Cytidine => CMP. ATP + Cytidine <=> ADP + CMP (R00513, EC 2.7.1.48). Catalysed by uridine kinase: AS203_00335, AS203_04540.
- CMP => Cytidine. CMP + H2O <=> Cytidine + Orthophosphate (R00511, EC 3.1.3.5). Catalysed by 5'-nucleotidase: AS203_09005; 5'/3'-nucleotidase: AS203_01950.
- Cytidine => CMP. UTP + Cytidine <=> UDP + CMP (R00516). Catalysed by uridine kinase: AS203_00335, AS203_04540.
- CMP <=> CDP. ATP + CMP <=> ADP + CDP (R00512, EC 2.7.4.25). Catalysed by CMP/dCMP kinase: AS203_09400.
- CDP => dCDP. dCDP + Thioredoxin disulfide + H2O <=> Thioredoxin + CDP (R02024, EC 1.17.4.1). Catalysed by ribonucleoside-diphosphate reductase alpha chain: AS203_06495, AS203_11390; ribonucleoside-diphosphate reductase beta chain: AS203_11395.
- dCMP => dUMP. dCMP + H2O <=> dUMP + Ammonia (R01663, EC 3.5.4.12). Catalysed by dCMP deaminase: AS203_05760.
- dCMP => Deoxycytidine. dCMP + H2O <=> Deoxycytidine + Orthophosphate (R01664, EC 3.1.3.5). Catalysed by 5'-nucleotidase: AS203_09005; 5'/3'-nucleotidase: AS203_01950.
- dCMP <=> dCDP. ATP + dCMP <=> ADP + dCDP (R01665, EC 2.7.4.25). Catalysed by CMP/dCMP kinase: AS203_09400.
- Deoxycytidine => Deoxyuridine. Deoxycytidine + H2O <=> Deoxyuridine + Ammonia (R02485, EC 3.5.4.5). Catalysed by cytidine deaminase: AS203_06480.
- Cytidine => CMP. GTP + Cytidine <=> GDP + CMP (R00517, EC 2.7.1.48). Catalysed by uridine kinase: AS203_00335, AS203_04540.
- Cytidine => CMP. dATP + Cytidine <=> dADP + CMP (R01548). Catalysed by uridine kinase: AS203_00335, AS203_04540.
- Cytidine => Uridine. Cytidine + H2O <=> Uridine + Ammonia (R01878, EC 3.5.4.5). Catalysed by cytidine deaminase: AS203_06480.
- Cytidine => CMP. dGTP + Cytidine <=> dGDP + CMP (R02091). Catalysed by uridine kinase: AS203_00335, AS203_04540.
- Cytidine => CMP. dCTP + Cytidine <=> dCDP + CMP (R02371). Catalysed by uridine kinase: AS203_00335, AS203_04540.
- Cytidine => CMP. dUTP + Cytidine <=> dUDP + CMP (R02372). Catalysed by uridine kinase: AS203_00335, AS203_04540.
- CTP => dCTP. CTP + Formate <=> dCTP + CO2 + H2O (R11636, EC 1.1.98.6). Catalysed by ribonucleoside-triphosphate reductase (formate): AS203_06060.
- 2',3'-Cyclic UMP => 3'-UMP. 2',3'-Cyclic UMP + H2O <=> 3'-UMP (R03538, EC 3.1.4.16). Catalysed by 2',3'-cyclic-nucleotide 2'-phosphodiesterase / 3'-nucleotidase: AS203_04765.
- 3'-UMP => Uridine. 3'-UMP + H2O <=> Uridine + Orthophosphate (R01877, EC 3.1.3.6). Catalysed by 2',3'-cyclic-nucleotide 2'-phosphodiesterase / 3'-nucleotidase: AS203_04765; 5'/3'-nucleotidase: AS203_01950.
- 2',3'-Cyclic CMP => 3'-CMP. 2',3'-Cyclic CMP + H2O <=> 3'-CMP (R03929, EC 3.1.4.16). Catalysed by 2',3'-cyclic-nucleotide 2'-phosphodiesterase / 3'-nucleotidase: AS203_04765.
- 3'-CMP => Cytidine. 3'-CMP + H2O <=> Cytidine + Orthophosphate (R02370, EC 3.1.3.6). Catalysed by 2',3'-cyclic-nucleotide 2'-phosphodiesterase / 3'-nucleotidase: AS203_04765; 5'/3'-nucleotidase: AS203_01950.

## Modules complete in this genome
- De novo pyrimidine biosynthesis, glutamine (+ PRPP) => UMP (M00051)
